Trehalose biosynthesis in Streptomyces zhaozhouensis

Class: Glycan biosynthesis. Proteins placed by automatic annotation (unreviewed entries).

Member: trehalose-phosphatase (EC 3.1.3.12). Genes: SAMN06297387_12439 (A0A286E579)
  alpha,alpha-trehalose 6-phosphate + H2O = alpha,alpha-trehalose + phosphate [RHEA:23420]
Other members. Genes: SAMN06297387_11342 (A0A286DZ24)
